Folate biosynthesis - Aestuariibaculum sp. YM273
KEGG pathway aest00790
Organism: Aestuariibaculum sp. YM273 (Prokaryotes > Bacteria > Bacteroidota > Aestuariibaculum)
The steps and any description are KEGG's general ones. This genome's genes are matched to them by orthology.
Class: Metabolism > Metabolism of cofactors and vitamins

Tetrahydrofolate biosynthesis, GTP => THF (module M00126, partly present):
Step 1: GTP => Formamidopyrimidine nucleoside triphosphate. GTP + H2O <=> Formamidopyrimidine nucleoside triphosphate (R00428, EC 3.5.4.16). Catalysed by GTP cyclohydrolase IA: folE (RBH94_11040), folE (RBH94_15800).
Step 2: Formamidopyrimidine nucleoside triphosphate => 2,5-Diaminopyrimidine nucleoside triphosphate. Formamidopyrimidine nucleoside triphosphate + H2O <=> 2,5-Diaminopyrimidine nucleoside triphosphate + Formate (R05046, EC 3.5.4.16). Catalysed by GTP cyclohydrolase IA: folE.
Step 3: 2,5-Diaminopyrimidine nucleoside triphosphate <=> 2,5-Diamino-6-(5'-triphosphoryl-3',4'-trihydroxy-2'-oxopentyl)-amino-4-oxopyrimidine (R05048, EC 3.5.4.16). Catalysed by GTP cyclohydrolase IA: folE.
Step 4: 2,5-Diamino-6-(5'-triphosphoryl-3',4'-trihydroxy-2'-oxopentyl)-amino-4-oxopyrimidine => 7,8-Dihydroneopterin 3'-triphosphate. 7,8-Dihydroneopterin 3'-triphosphate + H2O <=> 2,5-Diamino-6-(5'-triphosphoryl-3',4'-trihydroxy-2'-oxopentyl)-amino-4-oxopyrimidine (R04639, EC 3.5.4.16). Catalysed by GTP cyclohydrolase IA: folE.
Step 5: 7,8-Dihydroneopterin 3'-triphosphate => Dihydroneopterin phosphate. Reaction R04638. No gene is listed for this step.
Step 6: Dihydroneopterin phosphate => 7,8-Dihydroneopterin. Reaction R04621. No gene is listed for this step.
Step 7: 7,8-Dihydroneopterin => 6-(Hydroxymethyl)-7,8-dihydropterin. 7,8-Dihydroneopterin <=> Glycolaldehyde + 6-(Hydroxymethyl)-7,8-dihydropterin (R03504, EC 4.1.2.25). Catalysed by 7,8-dihydroneopterin aldolase/epimerase/oxygenase: folB (RBH94_05780).
Step 8: 6-(Hydroxymethyl)-7,8-dihydropterin => 6-Hydroxymethyl-7,8-dihydropterin diphosphate. Reaction R03503. No gene is listed for this step.
Step 9: From the product of step 7: 6-(Hydroxymethyl)-7,8-dihydropterin => Dihydropteroate. 6-(Hydroxymethyl)-7,8-dihydropterin + 4-Aminobenzoate <=> Dihydropteroate + H2O (R03066, EC 2.5.1.15). Catalysed by dihydropteroate synthase: folP (RBH94_11120).
Step 10: From the product of step 8: 6-Hydroxymethyl-7,8-dihydropterin diphosphate => Dihydropteroate. 6-Hydroxymethyl-7,8-dihydropterin diphosphate + 4-Aminobenzoate <=> Diphosphate + Dihydropteroate (R03067, EC 2.5.1.15). Catalysed by dihydropteroate synthase: folP.
Step 11: Dihydropteroate => Dihydrofolate. ATP + Dihydropteroate + L-Glutamate <=> ADP + Orthophosphate + Dihydrofolate (R02237, EC 6.3.2.12, 6.3.2.17). Catalysed by dihydrofolate synthase / folylpolyglutamate synthase: RBH94_03080.
Step 12: Dihydrofolate <=> Tetrahydrofolate. Tetrahydrofolate + NAD+ <=> Dihydrofolate + NADH + H+ (R00936, EC 1.5.1.3). Catalysed by dihydrofolate reductase: RBH94_07700. Alternatively: Tetrahydrofolate + NADP+ <=> Dihydrofolate + NADPH + H+ (R00939, EC 1.5.1.3). Catalysed by dihydrofolate reductase: RBH94_07700.

PreQ1 biosynthesis, GTP => 7-Aminomethyl-7-deazaguanine (module M00988, partly present):
Step 1: GTP => Formamidopyrimidine nucleoside triphosphate. Reaction R00428 (folE), as in step 1 of module M00126.
Step 2: Formamidopyrimidine nucleoside triphosphate => 2,5-Diaminopyrimidine nucleoside triphosphate. Reaction R05046 (folE), as in step 2 of module M00126.
Step 3: 2,5-Diaminopyrimidine nucleoside triphosphate => 2,5-Diamino-6-(5'-triphosphoryl-3',4'-trihydroxy-2'-oxopentyl)-amino-4-oxopyrimidine. Reaction R05048 (folE), as in step 3 of module M00126.
Step 4: 2,5-Diamino-6-(5'-triphosphoryl-3',4'-trihydroxy-2'-oxopentyl)-amino-4-oxopyrimidine => 7,8-Dihydroneopterin 3'-triphosphate. Reaction R04639 (folE), as in step 4 of module M00126.
Step 5: 7,8-Dihydroneopterin 3'-triphosphate => 6-Carboxy-5,6,7,8-tetrahydropterin. 7,8-Dihydroneopterin 3'-triphosphate + H2O <=> 6-Carboxy-5,6,7,8-tetrahydropterin + Acetaldehyde + Triphosphate (R09959, EC 4.1.2.50). Catalysed by 6-pyruvoyltetrahydropterin/6-carboxytetrahydropterin synthase: RBH94_01710, RBH94_06235.
Step 6: 6-Carboxy-5,6,7,8-tetrahydropterin => 7-Carboxy-7-carbaguanine. 6-Carboxy-5,6,7,8-tetrahydropterin <=> 7-Carboxy-7-carbaguanine + Ammonia (R10002, EC 4.3.99.3). Catalysed by 7-carboxy-7-deazaguanine synthase: RBH94_09915.
Step 7: 7-Carboxy-7-carbaguanine => 7-Cyano-7-carbaguanine. Reaction R09978. No gene is listed for this step.
Step 8: 7-Cyano-7-carbaguanine => 7-Aminomethyl-7-carbaguanine. Reaction R07605. No gene is listed for this step.

Molybdenum cofactor biosynthesis, GTP => molybdenum cofactor (module M00880, partly present):
Step 1: GTP => (8S)-3',8-Cyclo-7,8-dihydroguanosine 5'-triphosphate. GTP + S-Adenosyl-L-methionine + Reduced acceptor <=> (8S)-3',8-Cyclo-7,8-dihydroguanosine 5'-triphosphate + 5'-Deoxyadenosine + L-Methionine + Acceptor (R09394, EC 4.1.99.22). Catalysed by GTP 3',8-cyclase: moaA (RBH94_15285).
Step 2: (8S)-3',8-Cyclo-7,8-dihydroguanosine 5'-triphosphate => Precursor Z. (8S)-3',8-Cyclo-7,8-dihydroguanosine 5'-triphosphate + H2O <=> Precursor Z + Diphosphate (R11372, EC 4.6.1.17). Catalysed by cyclic pyranopterin monophosphate synthase: moaCB (RBH94_15265).
Step 3: Precursor Z => Molybdopterin. Precursor Z + 2 Thiocarboxy-[sulfur-carrier protein] <=> Molybdopterin + 2 Sulfur-carrier protein (R09395, EC 2.8.1.12). Catalysed by molybdopterin synthase catalytic subunit: RBH94_15260.
Step 4: Molybdopterin => Adenylated molybdopterin. Reaction R09726. No gene is listed for this step.
Step 5: Adenylated molybdopterin => Molybdoenzyme molybdenum cofactor. Adenylated molybdopterin + Molybdate <=> Molybdoenzyme molybdenum cofactor + AMP + H2O (R09735, EC 2.10.1.1). Catalysed by molybdopterin molybdotransferase: RBH94_15235.

Further reactions:
  GTP => 2,5-Diamino-6-(5-phospho-D-ribosylamino)pyrimidin-4(3H)-one. GTP + 4 H2O <=> Formate + 2,5-Diamino-6-(5-phospho-D-ribosylamino)pyrimidin-4(3H)-one + 2 Orthophosphate (R00425, EC 3.5.4.25). Catalysed by 3,4-dihydroxy 2-butanone 4-phosphate synthase / GTP cyclohydrolase II: ribB (RBH94_12775).
  7,8-Dihydroneopterin 3'-triphosphate => 6-Pyruvoyltetrahydropterin. 7,8-Dihydroneopterin 3'-triphosphate <=> 6-Pyruvoyltetrahydropterin + Triphosphate (R04286, EC 4.2.3.12). Catalysed by 6-pyruvoyltetrahydropterin/6-carboxytetrahydropterin synthase: RBH94_01710, RBH94_06235.
  7,8-Dihydroneopterin => 7,8-Dihydroxanthopterin. 7,8-Dihydroneopterin + Oxygen <=> 7,8-Dihydroxanthopterin + Formate + Glycolaldehyde (R11037, EC 1.13.11.81). Catalysed by 7,8-dihydroneopterin aldolase/epimerase/oxygenase: folB.
  7,8-Dihydroneopterin <=> 7,8-Dihydromonapterin (R11073, EC 5.1.99.8). Catalysed by 7,8-dihydroneopterin aldolase/epimerase/oxygenase: folB.
  Dihydrofolate <=> Folate. Dihydrofolate + NAD+ <=> Folate + NADH + H+ (R02235, EC 1.5.1.3). Catalysed by dihydrofolate reductase: RBH94_07700.
  Folate => Tetrahydrofolate. Tetrahydrofolate + 2 NAD+ <=> Folate + 2 NADH + 2 H+ (R00937, EC 1.5.1.3). Catalysed by dihydrofolate reductase: RBH94_07700.
  Tetrahydrofolate <=> THF-L-glutamate. ATP + Tetrahydrofolate + L-Glutamate <=> ADP + Orthophosphate + THF-L-glutamate (R00942, EC 6.3.2.17). Catalysed by dihydrofolate synthase / folylpolyglutamate synthase: RBH94_03080.
  Folate => Tetrahydrofolate. Tetrahydrofolate + 2 NADP+ <=> Folate + 2 NADPH + 2 H+ (R00940, EC 1.5.1.3). Catalysed by dihydrofolate reductase: RBH94_07700.
  Dihydrofolate <=> Folate. Dihydrofolate + NADP+ <=> Folate + NADPH + H+ (R02236, EC 1.5.1.3). Catalysed by dihydrofolate reductase: RBH94_07700.
  Tetrahydrobiopterin => 4a-Hydroxytetrahydrobiopterin. L-Phenylalanine + Tetrahydrobiopterin + Oxygen <=> L-Tyrosine + 4a-Hydroxytetrahydrobiopterin (R07211, EC 1.14.16.1). Catalysed by phenylalanine-4-hydroxylase: RBH94_08965.
  4a-Hydroxytetrahydrobiopterin => Dihydrobiopterin. 4a-Hydroxytetrahydrobiopterin <=> Dihydrobiopterin + H2O (R04734, EC 4.2.1.96). Catalysed by 4a-hydroxytetrahydrobiopterin dehydratase: RBH94_13300.
  7,8-Dihydrobiopterin => Tetrahydrobiopterin. Tetrahydrobiopterin + NADP+ <=> 7,8-Dihydrobiopterin + NADPH + H+ (R11765, EC 1.5.1.3). Catalysed by dihydrofolate reductase: RBH94_07700.
  Molybdoenzyme molybdenum cofactor => Cytidylyl molybdenum cofactor. Molybdoenzyme molybdenum cofactor + CTP <=> Cytidylyl molybdenum cofactor + Diphosphate (R11582, EC 2.7.7.76). Catalysed by molybdenum cofactor cytidylyltransferase: RBH94_15355.
  Chorismate => 4-Amino-4-deoxychorismate. Chorismate + L-Glutamine <=> 4-Amino-4-deoxychorismate + L-Glutamate (R01716, EC 2.6.1.85). Catalysed by para-aminobenzoate synthetase component I: pabB (RBH94_15395).
  THF-polyglutamate <=> THF-polyglutamate. ATP + THF-polyglutamate(n) + L-Glutamate <=> ADP + Orthophosphate + THF-polyglutamate(n+1) (R04241, EC 6.3.2.17). Catalysed by dihydrofolate synthase / folylpolyglutamate synthase: RBH94_03080.
